# Valine, leucine and isoleucine biosynthesis - Paenilisteria weihenstephanensis
KEGG pathway lwi00290
Organism: Paenilisteria weihenstephanensis (Prokaryotes > Bacteria > Bacilli > Paenilisteria)
Derived from the reference map by orthology, which does not show that the pathway is active here.
Class: Metabolism > Amino acid metabolism

## Valine/isoleucine biosynthesis, pyruvate => valine / 2-oxobutanoate => isoleucine (module M00019, complete in this genome)
(1) Pyruvate => (S)-2-Acetolactate. (S)-2-Acetolactate + CO2 <=> 2 Pyruvate (R00226, EC 2.2.1.6). Catalysed by acetolactate synthase I/II/III large subunit: UE46_06585, UE46_04360; acetolactate synthase I/III small subunit: UE46_06580.
(2) (S)-2-Acetolactate <=> 3-Hydroxy-3-methyl-2-oxobutanoic acid (R05071, EC 1.1.1.86). Catalysed by ketol-acid reductoisomerase: UE46_06575.
(3) 3-Hydroxy-3-methyl-2-oxobutanoic acid <=> (R)-2,3-Dihydroxy-3-methylbutanoate. (R)-2,3-Dihydroxy-3-methylbutanoate + NADP+ <=> 3-Hydroxy-3-methyl-2-oxobutanoic acid + NADPH + H+ (R04440, EC 1.1.1.86). Catalysed by ketol-acid reductoisomerase: UE46_06575.
Alternative to steps 2-3: (S)-2-Acetolactate => (R)-2,3-Dihydroxy-3-methylbutanoate. (R)-2,3-Dihydroxy-3-methylbutanoate + NADP+ <=> (S)-2-Acetolactate + NADPH + H+ (R04439, EC 1.1.1.86). Catalysed by ketol-acid reductoisomerase: UE46_06575.
(4) (R)-2,3-Dihydroxy-3-methylbutanoate => 3-Methyl-2-oxobutanoic acid. (R)-2,3-Dihydroxy-3-methylbutanoate <=> 3-Methyl-2-oxobutanoic acid + H2O (R04441, EC 4.2.1.9). Catalysed by dihydroxy-acid dehydratase: UE46_06590.
(5) 3-Methyl-2-oxobutanoic acid => L-Valine. L-Valine + 2-Oxoglutarate <=> 3-Methyl-2-oxobutanoic acid + L-Glutamate (R01214, EC 2.6.1.42). Catalysed by branched-chain amino acid aminotransferase: UE46_05615.
(6) New starting compound: 2-Oxobutanoate => (S)-2-Aceto-2-hydroxybutanoate. Pyruvate + 2-Oxobutanoate <=> (S)-2-Aceto-2-hydroxybutanoate + CO2 (R08648, EC 2.2.1.6). Catalysed by acetolactate synthase I/II/III large subunit: UE46_06585, UE46_04360; acetolactate synthase I/III small subunit: UE46_06580.
(7) (S)-2-Aceto-2-hydroxybutanoate <=> (R)-3-Hydroxy-3-methyl-2-oxopentanoate (R05069, EC 1.1.1.86). Catalysed by ketol-acid reductoisomerase: UE46_06575.
(8) (R)-3-Hydroxy-3-methyl-2-oxopentanoate <=> (R)-2,3-Dihydroxy-3-methylpentanoate. (R)-2,3-Dihydroxy-3-methylpentanoate + NADP+ <=> (R)-3-Hydroxy-3-methyl-2-oxopentanoate + NADPH + H+ (R05068, EC 1.1.1.86). Catalysed by ketol-acid reductoisomerase: UE46_06575.
(9) (R)-2,3-Dihydroxy-3-methylpentanoate => (S)-3-Methyl-2-oxopentanoic acid. (R)-2,3-Dihydroxy-3-methylpentanoate <=> (S)-3-Methyl-2-oxopentanoic acid + H2O (R05070, EC 4.2.1.9). Catalysed by dihydroxy-acid dehydratase: UE46_06590.
(10) (S)-3-Methyl-2-oxopentanoic acid => L-Isoleucine. L-Isoleucine + 2-Oxoglutarate <=> (S)-3-Methyl-2-oxopentanoic acid + L-Glutamate (R02199, EC 2.6.1.42). Catalysed by branched-chain amino acid aminotransferase: UE46_05615.

## Leucine biosynthesis, 2-oxoisovalerate => 2-oxoisocaproate (module M00432, complete in this genome)
(1) 3-Methyl-2-oxobutanoic acid + Acetyl-CoA => alpha-Isopropylmalate. alpha-Isopropylmalate + CoA <=> Acetyl-CoA + 3-Methyl-2-oxobutanoic acid + H2O (R01213, EC 2.3.3.13). Catalysed by 2-isopropylmalate synthase: UE46_06570.
(2) alpha-Isopropylmalate <=> (2R,3S)-3-Isopropylmalate. alpha-Isopropylmalate <=> 2-Isopropylmaleate + H2O (R03968, EC 4.2.1.33). Catalysed by 3-isopropylmalate/(R)-2-methylmalate dehydratase large subunit: UE46_06560; 3-isopropylmalate/(R)-2-methylmalate dehydratase small subunit: leuD (UE46_06555). Then: (2R,3S)-3-Isopropylmalate <=> 2-Isopropylmaleate + H2O (R04001, EC 4.2.1.33). Catalysed by 3-isopropylmalate/(R)-2-methylmalate dehydratase large subunit: UE46_06560; 3-isopropylmalate/(R)-2-methylmalate dehydratase small subunit: leuD.
(3) (2R,3S)-3-Isopropylmalate => 4-Methyl-2-oxopentanoate. (2R,3S)-3-Isopropylmalate + NAD+ <=> (2S)-2-Isopropyl-3-oxosuccinate + NADH + H+ (R04426, EC 1.1.1.85). Catalysed by 3-isopropylmalate dehydrogenase: UE46_06565. Then: 4-Methyl-2-oxopentanoate + CO2 <=> (2S)-2-Isopropyl-3-oxosuccinate (R01652). Non-enzymatic.

## Isoleucine biosynthesis, pyruvate => 2-oxobutanoate (module M00535, partly present)
(1) Pyruvate => (R)-2-Methylmalate. Reaction R07399. No gene is listed for this step.
(2) (R)-2-Methylmalate => 2-Methylmaleate. (R)-2-Methylmalate <=> 2-Methylmaleate + H2O (R03896, EC 4.2.1.35). Catalysed by 3-isopropylmalate/(R)-2-methylmalate dehydratase large subunit: UE46_06560; 3-isopropylmalate/(R)-2-methylmalate dehydratase small subunit: leuD.
(3) 2-Methylmaleate => D-erythro-3-Methylmalate. 2-Methylmaleate + H2O <=> D-erythro-3-Methylmalate (R03898, EC 4.2.1.35). Catalysed by 3-isopropylmalate/(R)-2-methylmalate dehydratase large subunit: UE46_06560; 3-isopropylmalate/(R)-2-methylmalate dehydratase small subunit: leuD.
(4) D-erythro-3-Methylmalate => 2-Oxobutanoate. 2-Oxobutanoate + CO2 + NADH + H+ <=> D-erythro-3-Methylmalate + NAD+ (R00994, EC 1.1.1.85). Catalysed by 3-isopropylmalate dehydrogenase: UE46_06565.

## Further reactions
L-Threonine => 2-Oxobutanoate. L-Threonine <=> 2-Oxobutanoate + Ammonia (R00996, EC 4.3.1.19). Catalysed by threonine dehydratase: UE46_06550, UE46_03360.
3-Methyl-2-oxobutanoic acid => L-Valine. L-Valine + H2O + NAD+ <=> 3-Methyl-2-oxobutanoic acid + Ammonia + NADH + H+ (R01434, EC 1.4.1.9). Catalysed by leucine dehydrogenase: UE46_12735.
(S)-3-Methyl-2-oxopentanoic acid => L-Isoleucine. L-Isoleucine + NAD+ + H2O <=> (S)-3-Methyl-2-oxopentanoic acid + Ammonia + NADH + H+ (R02196, EC 1.4.1.9). Catalysed by leucine dehydrogenase: UE46_12735.
L-Leucine <=> 4-Methyl-2-oxopentanoate. L-Leucine + H2O + NAD+ <=> 4-Methyl-2-oxopentanoate + Ammonia + NADH + H+ (R01088, EC 1.4.1.9). Catalysed by leucine dehydrogenase: UE46_12735.
L-Leucine <=> 4-Methyl-2-oxopentanoate. L-Leucine + 2-Oxoglutarate <=> 4-Methyl-2-oxopentanoate + L-Glutamate (R01090, EC 2.6.1.42). Catalysed by branched-chain amino acid aminotransferase: UE46_05615.

## Modules complete in this genome
Valine/isoleucine biosynthesis, pyruvate => valine / 2-oxobutanoate => isoleucine (M00019)
Isoleucine biosynthesis, threonine => 2-oxobutanoate => isoleucine (M00570)
Leucine biosynthesis, 2-oxoisovalerate => 2-oxoisocaproate (M00432)
